One subsystem of Hypericibacter-adhaerens (paromita98/RECONSTRUCTION-OF-GENOME-SCALE-METABOLIC-MODEL), a genome-scale metabolic model of Hypericibacter adhaerens: 3 reactions and 3 genes.

1. N-[(R)-4'-Phosphopantothenoyl]-L-cysteine carboxy-lyase, EC 4.1.1.36
   H+ + (R)-4'-Phosphopantothenoyl-L-cysteine => CO2 + Phosphopantetheine  (cytosol)
   Genes: NZ_CP042582_1_5858967_5857780

2. ATP:pantetheine-4'-phosphate adenylyltransferase, EC 2.7.7.3
   ATP + Phosphopantetheine <=> PPi + Dephospho-CoA  (cytosol)
   Genes: NZ_CP042582_1_2386362_2386853

3. ATP:dephospho-CoA 3'-phosphotransferase, EC 2.7.1.24
   ATP + Dephospho-CoA => H+ + ADP + CoA  (cytosol)
   Genes: NZ_CP042582_1_5589965_5589381

Genes: NZ_CP042582_1_5589965_5589381, NZ_CP042582_1_2386362_2386853, NZ_CP042582_1_5858967_5857780

Subsystem: coenzyme A biosynthesis II (eukaryotic)